Pentose and glucuronate interconversions in Delftia sp. (strain Cs1-4)
Subsystem of Path2Models BMID000000141343, a genome-scale metabolic model of Delftia sp. (strain Cs1-4). It holds 5 reactions and 12 genes.
The model assigns no subsystems; reactions are grouped by the KEGG pathway of their KEGG reaction, so a group may be only a fragment of its pathway. Arrows are two-way because the pipeline did not curate directions.

1. D-Ribulose-5-phosphate 3-epimerase (MNXR4653_i), EC 5.1.3.1
   D-xylulose 5-phosphate(2-) <-> D-ribulose 5-phosphate(2-)  (intracellular)
   Genes: DelCs14_5815 or MetaCyc_GH2F_5898_MONOMER

2. D-arabinitol:NAD 4-oxidoreductase (MNXR33177_i), EC 1.1.1.11
   H(+) + NADH(2-) + D-Xylulose <-> D-arabinitol + NAD(+)  (intracellular)
   Genes: DelCs14_1022

3. UTP:alpha-D-glucose-1-phosphate uridylyltransferase (MNXR37123_i), EC 2.7.7.9
   H(+) + diphosphate(3-) + UDP-D-glucose(2-) <-> H(+) + UTP (3-) + alpha-D-glucose 1-phosphate(2-)  (intracellular)
   Genes: DelCs14_4473 or MetaCyc_GH2F_4547_MONOMER

4. D-altronate hydro-lyase (2-dehydro-3-deoxy-D-gluconate-forming) (MNXR686_i), EC 4.2.1.7
   H2O + 2-dehydro-3-deoxy-D-gluconate <-> D-altronate  (intracellular)
   Genes: DelCs14_4310 or MetaCyc_GH2F_4384_MONOMER

5. 2,5-dioxopentanoate:NADP+ 5-oxidoreductase (MNXR5727_i), EC 1.2.1.-, 1.2.1.26, 1.2.1.3
   H2O + NADP(+) + 2,5-dioxopentanoate <-> 2 H(+) + 2-oxoglutarate + NADPH  (intracellular)
   Genes: DelCs14_0250 or DelCs14_0339 or DelCs14_0950 or DelCs14_1969 or MetaCyc_GH2F_901_MONOMER

Genes: DelCs14_5815, MetaCyc_GH2F_5898_MONOMER, DelCs14_1022, DelCs14_4473, MetaCyc_GH2F_4547_MONOMER, DelCs14_4310, MetaCyc_GH2F_4384_MONOMER, DelCs14_0250, DelCs14_0339, DelCs14_0950, DelCs14_1969, MetaCyc_GH2F_901_MONOMER